Protoporphyrin-IX biosynthesis in Chitinophaga skermanii

Class: Porphyrin-containing compound metabolism. Proteins placed by automatic annotation (unreviewed entries).

Sub-pathway: 5-aminolevulinate from L-glutamyl-tRNA(Glu)
Step 1 of 2: glutamyl-tRNA reductase (EC 1.2.1.70). Genes: hemA (LX64_04013, A0A327Q7N1)
  (S)-4-amino-5-oxopentanoate + tRNA(Glu) + NADP(+) = L-glutamyl-tRNA(Glu) + NADPH + H(+) [RHEA:12344]
Step 2 of 2: glutamate-1-semialdehyde 2,1-aminomutase (EC 5.4.3.8). Genes: hemL (LX64_04007, A0A327Q8P0)
  (S)-4-amino-5-oxopentanoate = 5-aminolevulinate [RHEA:14265]

Sub-pathway: coproporphyrinogen-III from 5-aminolevulinate
Step 1 of 4: porphobilinogen synthase (EC 4.2.1.24). Genes: LX64_04008 (A0A327Q6V3)
  2 5-aminolevulinate = porphobilinogen + 2 H2O + H(+) [RHEA:24064]
Step 4 of 4: uroporphyrinogen decarboxylase (EC 4.1.1.37). Genes: hemE (LX64_04010, A0A327Q920)
  uroporphyrinogen III + 4 H(+) = coproporphyrinogen III + 4 CO2 [RHEA:19865]

Sub-pathway: protoporphyrinogen-IX from coproporphyrinogen-III (AdoMet route)
Step 1 of 1: coproporphyrinogen dehydrogenase (EC 1.3.98.3). Genes: LX64_04647 (A0A327Q629)
  coproporphyrinogen III + 2 S-adenosyl-L-methionine = protoporphyrinogen IX + 2 5'-deoxyadenosine + 2 L-methionine + 2 CO2 [RHEA:15425]

Sub-pathway: protoporphyrin-IX from protoporphyrinogen-IX
Step 1 of 1. Genes: LX64_04646 (A0A327Q4K0)
  protoporphyrinogen IX + 3 A = protoporphyrin IX + 3 AH2 [RHEA:62000]
